A KEGG organism pathway
Organism: Poecilia latipinna (sailfin molly) (Eukaryotes > Animals > Fishes > other Teleostei)
The steps and any description are KEGG's general ones. This genome's genes are matched to them by orthology.

[Reactions]
(1R,2S)-Naphthalene 1,2-oxide => (1R)-Hydroxy-(2R)-glutathionyl-1,2-dihydronaphthalene. (1R,2S)-Naphthalene 1,2-oxide + Glutathione <=> (1R)-Hydroxy-(2R)-glutathionyl-1,2-dihydronaphthalene (R07002, EC 2.5.1.18). Catalysed by glutathione S-transferase: gstt1b (106939997), gstt2 (106940751), 106946564, mgst3a (106946573), 106947676, 106947677, mgst3b (106948398), 106956339, 106956340, 106958357, 106958358, 106958359, 106958360, 106958361, mgst1.2 (106959037), gsta.1 (106964577); glutathione S-transferase kappa 1: gstk1 (106952583).
(1R,2S)-Naphthalene 1,2-oxide => 1,2-Dihydronaphthalene-1,2-diol. (1R,2S)-Naphthalene 1,2-oxide + H2O <=> 1,2-Dihydronaphthalene-1,2-diol (R07013, EC 3.3.2.9). Catalysed by microsomal epoxide hydrolase: ephx5 (106961696).
1,2-Dihydronaphthalene-1,2-diol => Naphthalene-1,2-diol. 1,2-Dihydronaphthalene-1,2-diol + NADP+ <=> Naphthalene-1,2-diol + NADPH + H+ (R07015, EC 1.3.1.20). Catalysed by dihydrodiol dehydrogenase / D-xylose 1-dehydrogenase (NADP): 106961720.
(1S,2R)-Naphthalene 1,2-oxide => (1R)-Glutathionyl-(2R)-hydroxy-1,2-dihydronaphthalene. (1S,2R)-Naphthalene 1,2-oxide + Glutathione <=> (1R)-Glutathionyl-(2R)-hydroxy-1,2-dihydronaphthalene (R07003, EC 2.5.1.18). Catalysed by glutathione S-transferase: gstt1b, gstt2, 106946564, mgst3a, 106947676, 106947677, mgst3b, 106956339, 106956340, 106958357, 106958358, 106958359, 106958360, 106958361, mgst1.2, gsta.1; glutathione S-transferase kappa 1: gstk1.
(1S,2R)-Naphthalene 1,2-oxide => (1S)-Hydroxy-(2S)-glutathionyl-1,2-dihydronaphthalene. (1S,2R)-Naphthalene 1,2-oxide + Glutathione <=> (1S)-Hydroxy-(2S)-glutathionyl-1,2-dihydronaphthalene (R07004, EC 2.5.1.18). Catalysed by glutathione S-transferase: gstt1b, gstt2, 106946564, mgst3a, 106947676, 106947677, mgst3b, 106956339, 106956340, 106958357, 106958358, 106958359, 106958360, 106958361, mgst1.2, gsta.1; glutathione S-transferase kappa 1: gstk1.
(1S,2R)-Naphthalene 1,2-oxide => 1,2-Dihydronaphthalene-1,2-diol. (1S,2R)-Naphthalene 1,2-oxide + H2O <=> 1,2-Dihydronaphthalene-1,2-diol (R07014, EC 3.3.2.9). Catalysed by microsomal epoxide hydrolase: ephx5.
1-Nitronaphthalene-7,8-oxide => 1-Nitro-7-hydroxy-8-glutathionyl-7,8-dihydronaphthalene. 1-Nitronaphthalene-7,8-oxide + Glutathione <=> 1-Nitro-7-hydroxy-8-glutathionyl-7,8-dihydronaphthalene (R07023, EC 2.5.1.18). Catalysed by glutathione S-transferase: gstt1b, gstt2, 106946564, mgst3a, 106947676, 106947677, mgst3b, 106956339, 106956340, 106958357, 106958358, 106958359, 106958360, 106958361, mgst1.2, gsta.1; glutathione S-transferase kappa 1: gstk1.
1-Nitronaphthalene-7,8-oxide => 1-Nitro-7-glutathionyl-8-hydroxy-7,8-dihydronaphthalene. 1-Nitronaphthalene-7,8-oxide + Glutathione <=> 1-Nitro-7-glutathionyl-8-hydroxy-7,8-dihydronaphthalene (R07024, EC 2.5.1.18). Catalysed by glutathione S-transferase: gstt1b, gstt2, 106946564, mgst3a, 106947676, 106947677, mgst3b, 106956339, 106956340, 106958357, 106958358, 106958359, 106958360, 106958361, mgst1.2, gsta.1; glutathione S-transferase kappa 1: gstk1.
1-Nitronaphthalene-5,6-oxide => 1-Nitro-5-hydroxy-6-glutathionyl-5,6-dihydronaphthalene. 1-Nitronaphthalene-5,6-oxide + Glutathione <=> 1-Nitro-5-hydroxy-6-glutathionyl-5,6-dihydronaphthalene (R07025, EC 2.5.1.18). Catalysed by glutathione S-transferase: gstt1b, gstt2, 106946564, mgst3a, 106947676, 106947677, mgst3b, 106956339, 106956340, 106958357, 106958358, 106958359, 106958360, 106958361, mgst1.2, gsta.1; glutathione S-transferase kappa 1: gstk1.
1-Nitronaphthalene-5,6-oxide => 1-Nitro-5-glutathionyl-6-hydroxy-5,6-dihydronaphthalene. 1-Nitronaphthalene-5,6-oxide + Glutathione <=> 1-Nitro-5-glutathionyl-6-hydroxy-5,6-dihydronaphthalene (R07026, EC 2.5.1.18). Catalysed by glutathione S-transferase: gstt1b, gstt2, 106946564, mgst3a, 106947676, 106947677, mgst3b, 106956339, 106956340, 106958357, 106958358, 106958359, 106958360, 106958361, mgst1.2, gsta.1; glutathione S-transferase kappa 1: gstk1.
1-Nitronaphthalene-5,6-oxide => 1-Nitro-5,6-dihydroxy-dihydronaphthalene. 1-Nitronaphthalene-5,6-oxide + H2O <=> 1-Nitro-5,6-dihydroxy-dihydronaphthalene (R07027, EC 3.3.2.9). Catalysed by microsomal epoxide hydrolase: ephx5.
Bromobenzene-3,4-oxide => 3,4-Dihydro-3-hydroxy-4-S-glutathionyl bromobenzene. Bromobenzene-3,4-oxide + Glutathione <=> 3,4-Dihydro-3-hydroxy-4-S-glutathionyl bromobenzene (R07069, EC 2.5.1.18). Catalysed by glutathione S-transferase: gstt1b, gstt2, 106946564, mgst3a, 106947676, 106947677, mgst3b, 106956339, 106956340, 106958357, 106958358, 106958359, 106958360, 106958361, mgst1.2, gsta.1; glutathione S-transferase kappa 1: gstk1.
Bromobenzene-3,4-oxide => Bromobenzene-3,4-dihydrodiol. Bromobenzene-3,4-oxide + H2O <=> Bromobenzene-3,4-dihydrodiol (R07071, EC 3.3.2.9). Catalysed by microsomal epoxide hydrolase: ephx5.
Bromobenzene-2,3-oxide => 2,3-Dihydro-2-S-glutathionyl-3-hydroxy bromobenzene. Bromobenzene-2,3-oxide + Glutathione <=> 2,3-Dihydro-2-S-glutathionyl-3-hydroxy bromobenzene (R07070, EC 2.5.1.18). Catalysed by glutathione S-transferase: gstt1b, gstt2, 106946564, mgst3a, 106947676, 106947677, mgst3b, 106956339, 106956340, 106958357, 106958358, 106958359, 106958360, 106958361, mgst1.2, gsta.1; glutathione S-transferase kappa 1: gstk1.
Bromobenzene-2,3-oxide => Bromobenzene-2,3-dihydrodiol. Bromobenzene-2,3-oxide + H2O <=> Bromobenzene-2,3-dihydrodiol (R07072, EC 3.3.2.9). Catalysed by microsomal epoxide hydrolase: ephx5.
Benzo[a]pyrene => Benzo[a]pyrene-4,5-oxide + Benzo[a]pyrene-9,10-oxide + Benzo[a]pyrene-7,8-oxide. Benzo[a]pyrene + NADPH + Oxygen + H+ <=> Benzo[a]pyrene-9,10-oxide + NADP+ + H2O (R07079, EC 1.14.14.1). Catalysed by cytochrome P450 family 1 subfamily B1: cyp1b1 (106951802).
Benzo[a]pyrene-7,8-oxide => Benzo[a]pyrene-7,8-dihydrodiol. Benzo[a]pyrene-7,8-oxide + H2O <=> Benzo[a]pyrene-7,8-dihydrodiol (R07082, EC 3.3.2.9). Catalysed by microsomal epoxide hydrolase: ephx5.
Benzo[a]pyrene-7,8-dihydrodiol => 7,8-Dihydro-7-hydroxy-8-S-glutathionyl-benzo[a]pyrene. Benzo[a]pyrene-7,8-dihydrodiol + Glutathione <=> 7,8-Dihydro-7-hydroxy-8-S-glutathionyl-benzo[a]pyrene + H2O (R07084, EC 2.5.1.18). Catalysed by glutathione S-transferase: gstt1b, gstt2, 106946564, mgst3a, 106947676, 106947677, mgst3b, 106956339, 106956340, 106958357, 106958358, 106958359, 106958360, 106958361, mgst1.2, gsta.1; glutathione S-transferase kappa 1: gstk1.
Benzo[a]pyrene-7,8-dihydrodiol => Benzo[a]pyrene-7,8-dihydrodiol-9,10-oxide. Benzo[a]pyrene-7,8-dihydrodiol + NADPH + Oxygen + H+ <=> Benzo[a]pyrene-7,8-dihydrodiol-9,10-oxide + NADP+ + H2O (R07085, EC 1.14.14.1). Catalysed by cytochrome P450 family 1 subfamily B1: cyp1b1.
9-Hydroxybenzo[a]pyrene => 9-Hydroxybenzo[a]pyrene-4,5-oxide. 9-Hydroxybenzo[a]pyrene + NADPH + Oxygen + H+ <=> 9-Hydroxybenzo[a]pyrene-4,5-oxide + NADP+ + H2O (R07087, EC 1.14.14.1). Catalysed by cytochrome P450 family 1 subfamily B1: cyp1b1.
Benzo[a]pyrene-4,5-oxide => 4,5-Dihydro-4-hydroxy-5-S-glutathionyl-benzo[a]pyrene. Benzo[a]pyrene-4,5-oxide + Glutathione <=> 4,5-Dihydro-4-hydroxy-5-S-glutathionyl-benzo[a]pyrene (R07083, EC 2.5.1.18). Catalysed by glutathione S-transferase: gstt1b, gstt2, 106946564, mgst3a, 106947676, 106947677, mgst3b, 106956339, 106956340, 106958357, 106958358, 106958359, 106958360, 106958361, mgst1.2, gsta.1; glutathione S-transferase kappa 1: gstk1.
Benzo[a]pyrene => Benzo[a]pyrene-4,5-oxide + Benzo[a]pyrene-9,10-oxide + Benzo[a]pyrene-7,8-oxide. Benzo[a]pyrene + NADPH + Oxygen + H+ <=> Benzo[a]pyrene-7,8-oxide + NADP+ + H2O (R07080, EC 1.14.14.1). Catalysed by cytochrome P450 family 1 subfamily B1: cyp1b1.
Benzo[a]pyrene => Benzo[a]pyrene-4,5-oxide + Benzo[a]pyrene-9,10-oxide + Benzo[a]pyrene-7,8-oxide. Benzo[a]pyrene + NADPH + Oxygen + H+ <=> Benzo[a]pyrene-4,5-oxide + NADP+ + H2O (R07081, EC 1.14.14.1). Catalysed by cytochrome P450 family 1 subfamily B1: cyp1b1.
2,2-Dichloroacetaldehyde => S-(2,2-Dichloro-1-hydroxy)ethyl glutathione. 2,2-Dichloroacetaldehyde + Glutathione <=> S-(2,2-Dichloro-1-hydroxy)ethyl glutathione (R07091, EC 2.5.1.18). Catalysed by glutathione S-transferase: gstt1b, gstt2, 106946564, mgst3a, 106947676, 106947677, mgst3b, 106956339, 106956340, 106958357, 106958358, 106958359, 106958360, 106958361, mgst1.2, gsta.1; glutathione S-transferase kappa 1: gstk1.
1,1-Dichloroethylene epoxide => 2-(S-Glutathionyl)acetyl chloride. 1,1-Dichloroethylene epoxide + Glutathione <=> 2-(S-Glutathionyl)acetyl chloride + Hydrochloric acid (R07092, EC 2.5.1.18). Catalysed by glutathione S-transferase: gstt1b, gstt2, 106946564, mgst3a, 106947676, 106947677, mgst3b, 106956339, 106956340, 106958357, 106958358, 106958359, 106958360, 106958361, mgst1.2, gsta.1; glutathione S-transferase kappa 1: gstk1.
2-(S-Glutathionyl)acetyl chloride => 2-(S-Glutathionyl)acetyl glutathione. 2-(S-Glutathionyl)acetyl chloride + Glutathione <=> 2-(S-Glutathionyl)acetyl glutathione + Hydrochloric acid (R07094, EC 2.5.1.18). Catalysed by glutathione S-transferase: gstt1b, gstt2, 106946564, mgst3a, 106947676, 106947677, mgst3b, 106956339, 106956340, 106958357, 106958358, 106958359, 106958360, 106958361, mgst1.2, gsta.1; glutathione S-transferase kappa 1: gstk1.
Chloroacetyl chloride => S-(2-Chloroacetyl)glutathione. Chloroacetyl chloride + Glutathione <=> S-(2-Chloroacetyl)glutathione + Hydrochloric acid (R07093, EC 2.5.1.18). Catalysed by glutathione S-transferase: gstt1b, gstt2, 106946564, mgst3a, 106947676, 106947677, mgst3b, 106956339, 106956340, 106958357, 106958358, 106958359, 106958360, 106958361, mgst1.2, gsta.1; glutathione S-transferase kappa 1: gstk1.
Chloral hydrate => Trichloroacetate. Chloral hydrate + NAD+ <=> Trichloroacetate + NADH + H+ (R07104, EC 1.2.1.5). Catalysed by aldehyde dehydrogenase (NAD(P)+): aldh3b1 (106935374), aldh3b4 (106944551).
Chloral hydrate => Trichloroethanol. Chloral hydrate + NADH + H+ <=> Trichloroethanol + NAD+ + H2O (R07105, EC 1.1.1.1). Catalysed by S-(hydroxymethyl)glutathione dehydrogenase / alcohol dehydrogenase: 106937588, 106937589, 106937590, 106961687, adh5 (106961688).
Trichloroethanol <=> Trichloroethanol glucuronide. Trichloroethanol + UDP-glucuronate <=> Trichloroethanol glucuronide + UDP (R07106, EC 2.4.1.17). Catalysed by glucuronosyltransferase: 106936028, 106937158, 106950510, 106951412, 106951413, 106952965, 106952985, 106956939, 106956941, ugt1a1 (106959622), 106964908.
Trichloroethene => S-(1,2-Dichlorovinyl)glutathione. Trichloroethene + Glutathione <=> S-(1,2-Dichlorovinyl)glutathione + Hydrochloric acid (R07100, EC 2.5.1.18). Catalysed by glutathione S-transferase: gstt1b, gstt2, 106946564, mgst3a, 106947676, 106947677, mgst3b, 106956339, 106956340, 106958357, 106958358, 106958359, 106958360, 106958361, mgst1.2, gsta.1; glutathione S-transferase kappa 1: gstk1.
2-Bromoacetaldehyde => S-(Formylmethyl)glutathione. 2-Bromoacetaldehyde + Glutathione <=> S-(Formylmethyl)glutathione + Hydrobromic acid (R07116, EC 2.5.1.18). Catalysed by glutathione S-transferase: gstt1b, gstt2, 106946564, mgst3a, 106947676, 106947677, mgst3b, 106956339, 106956340, 106958357, 106958358, 106958359, 106958360, 106958361, mgst1.2, gsta.1; glutathione S-transferase kappa 1: gstk1.
1,2-Dibromoethane => Glutathione episulfonium ion. 1,2-Dibromoethane + Glutathione + H+ <=> Glutathione episulfonium ion + 2 Hydrobromic acid (R07113, EC 2.5.1.18). Catalysed by glutathione S-transferase: gstt1b, gstt2, 106946564, mgst3a, 106947676, 106947677, mgst3b, 106956339, 106956340, 106958357, 106958358, 106958359, 106958360, 106958361, mgst1.2, gsta.1; glutathione S-transferase kappa 1: gstk1.
Aflatoxin B1-exo-8,9-epoxide => Aflatoxin B1exo-8,9-epoxide-GSH. Aflatoxin B1-exo-8,9-epoxide + Glutathione <=> Aflatoxin B1exo-8,9-epoxide-GSH (R09409, EC 2.5.1.18). Catalysed by glutathione S-transferase: gstt1b, gstt2, 106946564, mgst3a, 106947676, 106947677, mgst3b, 106956339, 106956340, 106958357, 106958358, 106958359, 106958360, 106958361, mgst1.2, gsta.1; glutathione S-transferase kappa 1: gstk1.
Aflatoxin B1-exo-8,9-epoxide => Aflatoxin B1 diol. Aflatoxin B1-exo-8,9-epoxide + H2O <=> Aflatoxin B1 diol (R09410, EC 3.3.2.9). Catalysed by microsomal epoxide hydrolase: ephx5.
Aflatoxin B1 dialdehyde <=> 1,2,3,4-Tetrahydro-alpha,7-dihydroxy-beta-(hydroxymethyl)-9-methoxy-3,4-dioxocyclopenta[c][1]benzopyran-6-propanal (R09412). Catalysed by aflatoxin B1 aldehyde reductase: akr7a3 (106954733).
1,2,3,4-Tetrahydro-alpha,7-dihydroxy-beta-(hydroxymethyl)-9-methoxy-3,4-dioxocyclopenta[c][1]benzopyran-6-propanal <=> 6-[2,3-Dihydroxy-1-(hydroxymethyl)propyl]-1,2-dihydro-7-hydroxy-9-methoxy-cyclopenta[c][1]benzopyran-3,4-dione (R09414). Catalysed by aflatoxin B1 aldehyde reductase: akr7a3.
Aflatoxin B1 dialdehyde <=> alpha-(1,2-Dihydroxyethyl)-1,2,3,4-tetrahydro-7-hydroxy-9-methoxy-3,4-dioxocyclopenta[c][1]benzopyran-6-acetaldehyde (R09413). Catalysed by aflatoxin B1 aldehyde reductase: akr7a3.
alpha-(1,2-Dihydroxyethyl)-1,2,3,4-tetrahydro-7-hydroxy-9-methoxy-3,4-dioxocyclopenta[c][1]benzopyran-6-acetaldehyde <=> 6-[2,3-Dihydroxy-1-(hydroxymethyl)propyl]-1,2-dihydro-7-hydroxy-9-methoxy-cyclopenta[c][1]benzopyran-3,4-dione (R09415). Catalysed by aflatoxin B1 aldehyde reductase: akr7a3.
7,12-Dimethylbenz[a]anthracene => 1a,11b-Dihydro-4,9-dimethylbenz[a]anthra[3,4-b]oxirene. 7,12-Dimethylbenz[a]anthracene + Oxygen + NADPH + H+ <=> 1a,11b-Dihydro-4,9-dimethylbenz[a]anthra[3,4-b]oxirene + H2O + NADP+ (R09416, EC 1.14.14.1). Catalysed by cytochrome P450 family 1 subfamily B1: cyp1b1.
1a,11b-Dihydro-4,9-dimethylbenz[a]anthra[3,4-b]oxirene => trans-3,4-Dihydro-3,4-dihydroxy-7,12-dimethylbenz[a]anthracene. 1a,11b-Dihydro-4,9-dimethylbenz[a]anthra[3,4-b]oxirene + H2O <=> trans-3,4-Dihydro-3,4-dihydroxy-7,12-dimethylbenz[a]anthracene (R09417, EC 3.3.2.9). Catalysed by microsomal epoxide hydrolase: ephx5.
trans-3,4-Dihydro-3,4-dihydroxy-7,12-dimethylbenz[a]anthracene => (1aalpha,2beta,3alpha,11calpha)-1a,2,3,11c-Tetrahydro-6,11-dimethylbenzo[6,7]phenanthro[3,4-b]oxirene-2,3-diol. trans-3,4-Dihydro-3,4-dihydroxy-7,12-dimethylbenz[a]anthracene + Oxygen + NADPH + H+ <=> (1aalpha,2beta,3alpha,11calpha)-1a,2,3,11c-Tetrahydro-6,11-dimethylbenzo[6,7]phenanthro[3,4-b]oxirene-2,3-diol + H2O + NADP+ (R09418, EC 1.14.14.1). Catalysed by cytochrome P450 family 1 subfamily B1: cyp1b1.
4-(N-Nitrosomethylamino)-1-(3-pyridyl)-1-butanone => 4-(Methylnitrosamino)-1-(3-pyridyl)-1-butanol. 4-(N-Nitrosomethylamino)-1-(3-pyridyl)-1-butanone + NADPH + H+ <=> 4-(Methylnitrosamino)-1-(3-pyridyl)-1-butanol + NADP+ (R09420, EC 1.1.1.146, 1.1.1.184). Catalysed by carbonyl reductase 1: 106938651, 106962559, 106962563; corticosteroid 11-beta-dehydrogenase isozyme 1: 106934967, hsd11b1la (106940983), 106944392.
Links 4-(Methylnitrosamino)-1-(3-pyridyl)-1-butanol and 4-(Methylnitrosamino)-1-(3-pyridyl)-1-butanol glucuronide. 4-(Methylnitrosamino)-1-(3-pyridyl)-1-butanol + UDP-glucuronate <=> 4-(Methylnitrosamino)-1-(3-pyridyl)-1-butanol glucuronide + UDP (R09426, EC 2.4.1.17). Catalysed by glucuronosyltransferase: 106936028, 106937158, 106950510, 106951412, 106951413, 106952965, 106952985, 106956939, 106956941, ugt1a1, 106964908.
Links 4-(Methylnitrosamino)-1-(3-pyridyl)-1-butanol and NNAL-N-glucuronide. 4-(Methylnitrosamino)-1-(3-pyridyl)-1-butanol + UDP-glucuronate <=> NNAL-N-glucuronide + UDP (R09427, EC 2.4.1.17). Catalysed by glucuronosyltransferase: 106936028, 106937158, 106950510, 106951412, 106951413, 106952965, 106952985, 106956939, 106956941, ugt1a1, 106964908.
7,12-Dimethylbenz[a]anthracene => 7,12-Dimethylbenz[a]anthracene 5,6-oxide. 7,12-Dimethylbenz[a]anthracene + Oxygen + NADPH + H+ <=> 7,12-Dimethylbenz[a]anthracene 5,6-oxide + H2O + NADP+ (R09442, EC 1.14.14.1). Catalysed by cytochrome P450 family 1 subfamily B1: cyp1b1.
7,12-Dimethylbenz[a]anthracene 5,6-oxide => trans-5,6-Dihydro-5,6-dihydroxy-7,12-dimethylbenz[a]anthracene. 7,12-Dimethylbenz[a]anthracene 5,6-oxide + H2O <=> trans-5,6-Dihydro-5,6-dihydroxy-7,12-dimethylbenz[a]anthracene (R09443, EC 3.3.2.9). Catalysed by microsomal epoxide hydrolase: ephx5.

The pathway described above: Metabolism of xenobiotics by cytochrome P450 - Poecilia latipinna (sailfin molly)
KEGG pathway plai00980
Class: Metabolism > Xenobiotics biodegradation and metabolism
